Organism: Chlamydomonas reinhardtii
Source: MapMan bin assignment (MapMan 3, JGI v5.5)

Synthesis/chromatin structure;RNA (1):
- CHLRE_10g455600v5 (uncharacterized protein)

MapMan bin: cell > division;DNA > unspecified;DNA
Parent bin: cell > division;DNA
Child terms with annotated genes: cell > division;DNA > unspecified;DNA > synthesis/chromatin structure;RNA (1)
